Pathway: Glycosaminoglycan biosynthesis - chondroitin sulfate / dermatan sulfate - Xenopus laevis (African clawed frog)
KEGG pathway xla00532
Organism: Xenopus laevis (African clawed frog) (Eukaryotes > Animals > Amphibians > Anura)
Genes are placed on KEGG's reference pathway by orthology. The organism may not use every step.
Class: Metabolism > Glycan biosynthesis and metabolism

Glycosaminoglycans (GAGs) are linear polysaccharide chains consisting of repeating disaccharide units and form proteglycans by covalently attaching to their core proteins. Chondroitin sulfate (CS) is a glycosaminoglycan with the disaccharide unit of beta-D-galactosamine (GalNAc) and beta-D-glucuronic acid (GlcA), and often modified with ester-linked sulfate at certain positions. Dermatan sulfate (DS) is a modified form of CS, in which a portion of D-glucuronate residues is epimerized to L-iduronates (IdoA). CS and DS are linked to serine residues in core proteins via a linkage tetrasaccharide formed by the transfer of xylose and three more residues. The assembly process of CS is initiated by transferring GalNAc residue to the linkage tetrasaccharide. The polymerization is catalyzed by bifunctional enzymes (chondroitin synthases) possessing both beta 1,3 glucuronosyltransferase and beta 1,4 N-acetylgalactosaminyltransferase activities. Chondroitin polymerization also requires the action of the chondroitin polymerizing factor. There are various O-sulfation patterns in CS and DS, where 4-O sulfation and 6-O sulfation of GalNAc and 2-O-sulfation of the uronic acids (GlcA / IdoA) are mainly found.

Glycosaminoglycan biosynthesis, linkage tetrasaccharide (module M00057, complete in this genome)
1. [Protein]-L-serine => (Xyl)1 (Ser)1. UDP-D-xylose + [Protein]-L-serine <=> UDP + G00154 (R05925, EC 2.4.2.26). Catalysed by protein xylosyltransferase: xylt2.L (108701100), xylt1.S (108703114), xylt1.L (444363).
2. (Xyl)1 (Ser)1 => (Gal)1 (Xyl)1 (Ser)1. UDP-D-galactose + G00154 <=> UDP + G00155 (R05926, EC 2.4.1.133). Catalysed by xylosylprotein 4-beta-galactosyltransferase: b4galt7.L (108710989), b4galt7.S (495369).
3. (Gal)1 (Xyl)1 (Ser)1 => (Gal)2 (Xyl)1 (Ser)1. UDP-D-galactose + G00155 <=> UDP + G00156 (R05927, EC 2.4.1.134). Catalysed by galactosylxylosylprotein 3-beta-galactosyltransferase: b3galt6.L (108696563), b3galt6.S (108697636).
4. (Gal)2 (Xyl)1 (Ser)1 => (Gal)2 (GlcA)1 (Xyl)1 (Ser)1. UDP-D-glucuronate + G00156 <=> UDP + G00157 (R05928, EC 2.4.1.135). Catalysed by galactosylgalactosylxylosylprotein 3-beta-glucuronosyltransferase 3: b3gat3.L (398597).

Glycosaminoglycan biosynthesis, chondroitin sulfate backbone (module M00058, complete in this genome)
1. (Gal)2 (GlcA)1 (Xyl)1 (Ser)1 => (Gal)2 (GalNAc)1 (GlcA)1 (Xyl)1 (Ser)1. UDP-N-acetyl-D-galactosamine + G00157 <=> UDP + G00158 (R05929, EC 2.4.1.174). Catalysed by chondroitin sulfate N-acetylgalactosaminyltransferase 1/2: csgalnact2.L (108696289), csgalnact1.S (108706822), csgalnact1.L (108712229).
2. (Gal)2 (GalNAc)1 (GlcA)1 (Xyl)1 (Ser)1 => (Gal)2 (GalNAc)1 (GlcA)2 (Xyl)1 (Ser)1. UDP-D-glucuronate + G00158 <=> UDP + G00159 (R05931, EC 2.4.1.226). Catalysed by chondroitin polymerizing factor: chpf.L (100158319), chpf.S (108702913); chondroitin polymerizing factor 2: chpf2.S (108695510); chondroitin sulfate synthase: chsy3.S (108707191), chsy1.L (108711484), chsy1.S (108712816), chsy3.L (108717241).
3. (Gal)2 (GalNAc)1 (GlcA)2 (Xyl)1 (Ser)1 => (Gal)2 (GalNAc)2 (GlcA)2 (Xyl)1 (Ser)1. UDP-N-acetyl-D-galactosamine + G00159 <=> UDP + G00160 (R05932, EC 2.4.1.175). Catalysed by chondroitin polymerizing factor: chpf.L, chpf.S; chondroitin sulfate synthase: chsy3.S, chsy1.L, chsy1.S, chsy3.L.

Further reactions
Chondroitin <=> Dermatan (R04104, EC 5.1.3.19). Catalysed by chondroitin-glucuronate 5-epimerase: dsel.S (108695232), dse.L (108716814), dse.S (108717926), dsel.L (108719174).

Other genes on the map
chst11.L (108711031): carbohydrate sulfotransferase 11 isoform X1 [K01017; EC 2.8.2.5]
chst11.S (108713201): carbohydrate sulfotransferase 11 isoform X1 [K01017; EC 2.8.2.5]
chst13.L (380581): carbohydrate (chondroitin 4) sulfotransferase 11 [K01017, K07779; EC 2.8.2.5, 2.8.2.5]
chst3.L (108696269): carbohydrate sulfotransferase 3 [K01020; EC 2.8.2.17]
chst3.S (108697511): carbohydrate sulfotransferase 3 [K01020; EC 2.8.2.17]
ust.S (108717884): uronyl 2-sulfotransferase [K03193; EC 2.8.2.-]
chst12.S (108703125): carbohydrate sulfotransferase 12-like [K04742; EC 2.8.2.5]
chst12.L (496355): carbohydrate (chondroitin 4) sulfotransferase 12 [K04742; EC 2.8.2.5]
chst7.S (108709731): carbohydrate sulfotransferase 7 [K04743; EC 2.8.2.17]
chst7.L (734885): carbohydrate (N-acetylglucosamine 6-O) sulfotransferase 7 L homeolog [K04743; EC 2.8.2.17]
chst13.S (734260): carbohydrate (chondroitin 4) sulfotransferase 13 [K07779; EC 2.8.2.5]
chst14.L (108699261): carbohydrate sulfotransferase 14 isoform X1 [K08105; EC 2.8.2.35]
chst15.L (108696098): carbohydrate sulfotransferase 15 [K08106; EC 2.8.2.33]
chst15.S (108697373): carbohydrate sulfotransferase 15 [K08106; EC 2.8.2.33]

Modules complete in this genome
Glycosaminoglycan biosynthesis, linkage tetrasaccharide (M00057)
Glycosaminoglycan biosynthesis, chondroitin sulfate backbone (M00058)
